Organism: Methanobacterium subterraneum. Proteins placed by automatic annotation (unreviewed entries).

Sub-pathway: L-threonine from L-aspartate
Step 1 of 5: aspartate kinase (EC 2.7.2.4). Genes: BK009_01905 (A0A2H4VN71)
  L-aspartate + ATP = 4-phospho-L-aspartate + ADP [RHEA:23776]
Step 2 of 5: aspartate-semialdehyde dehydrogenase (EC 1.2.1.11). Genes: asd (BK009_01920, A0A2H4VN77)
  L-aspartate 4-semialdehyde + phosphate + NADP(+) = 4-phospho-L-aspartate + NADPH + H(+) [RHEA:24284]
Step 5 of 5: threonine synthase (EC 4.2.3.1). Genes: BK009_05865 (A0A2H4VCS3)
  O-phospho-L-homoserine + H2O = L-threonine + phosphate [RHEA:10840]

Not placed at a step:
Other members. Genes: BK009_02430 (A0A2H4VEH8), BK009_08040 (A0A2H4VR96)

Pathway: L-threonine biosynthesis (amino-acid biosynthesis) in Methanobacterium subterraneum.
